Organism: Magnolia biondii
Source: MapMan bin assignment (PLAZA 5.0)

Genes assigned to this bin (1):
- MBI16_g23841_MAGBIO

MapMan bin: Protein biosynthesis > ribosome biogenesis > large ribosomal subunit (LSU) > LSU processome > pre-60S ribosomal subunit nuclear assembly > PES-BOP1-WDR12 (PeBoW) complex > component PES
Identifier: 17.1.2.2.1.10.1
Parent bin: Protein biosynthesis > ribosome biogenesis > large ribosomal subunit (LSU) > LSU processome > pre-60S ribosomal subunit nuclear assembly > PES-BOP1-WDR12 (PeBoW) complex
